Gut microbiome atlas model msp_1541: Lysine degradation
Organism: unclassified Lachnospiraceae (metagenomic species pangenome msp_1541)
4 reactions.
The model file names no subsystems; reactions are grouped by the subsystem or pathway that their identifiers have in BiGG, VMH, KEGG or MetaCyc, so a group may be only a fragment of its pathway.

reaction | equation | compartment | EC | gene rule | PMID
L-Lysine carboxy-lyase | L-Lysine + H+ → CO2 + Cadaverine | cytosol | 4.1.1.18 | - | -
glutarate-semialdehyde:NAD+ oxidoreductase | H2O + NAD + 5-Oxopentanoate → NADH + 2 H+ + Glutarate | cytosol | 1.2.1.20 | - | -
4-Trimethylammoniobutanal:NAD+ 1-oxidoreductase | H2O + NAD + 4-Trimethylammoniobutanal → NADH + 2 H+ + gamma-butyrobetaine | cytosol | 1.2.1.3, 1.2.1.47 | - | -
5,10-Methylenetetrahydrofolate:glycine hydroxymethyltransferase | Glycine + 4-Trimethylammoniobutanal ⇌ 3-Hydroxy-N6,N6,N6-trimethyl-L-lysine | cytosol | 2.1.2.1, 4.1.2.- | - | -